Pathway: Taurine and hypotaurine metabolism - Exiguobacterium antarcticum
KEGG pathway ean00430
Organism: Exiguobacterium antarcticum (Prokaryotes > Bacteria > Bacilli > Exiguobacterium)
Genes are placed on KEGG's reference pathway by orthology. The organism may not use every step.
Class: Metabolism > Metabolism of other amino acids

Phosphate acetyltransferase-acetate kinase pathway, acetyl-CoA => acetate (module M00579, complete in this genome)
1. Acetyl-CoA <=> Acetyl phosphate. Acetyl-CoA + Orthophosphate <=> CoA + Acetyl phosphate (R00230, EC 2.3.1.8). Catalysed by phosphate acetyltransferase: pta (Eab7_0206).
2. Acetyl phosphate <=> Acetate. ATP + Acetate <=> ADP + Acetyl phosphate (R00315, EC 2.7.2.1). Catalysed by acetate kinase: ackA (Eab7_2072).

Further reactions
- L-Glutamate => 2-Oxoglutarate. L-Glutamate + NAD+ + H2O <=> 2-Oxoglutarate + Ammonia + NADH + H+ (R00243, EC 1.4.1.2). Catalysed by glutamate dehydrogenase: rocG (Eab7_1663).
- L-Alanine <=> Pyruvate. L-Alanine + NAD+ + H2O <=> Pyruvate + Ammonia + NADH + H+ (R00396, EC 1.4.1.1). Catalysed by alanine dehydrogenase: Eab7_2680.

Modules complete in this genome
- Phosphate acetyltransferase-acetate kinase pathway, acetyl-CoA => acetate (M00579)
